L-arginine biosynthesis in Flavobacterium petrolei

Class: Amino-acid biosynthesis. Proteins placed by automatic annotation (unreviewed entries).

Sub-pathway: N(2)-acetyl-L-ornithine from L-glutamate
Step 2 of 4: acetylglutamate kinase (EC 2.7.2.8). Genes: argB (DR871_006595, A0A482TI58)
  N-acetyl-L-glutamate + ATP = N-acetyl-L-glutamyl 5-phosphate + ADP [RHEA:14629]
Step 3 of 4: N-acetyl-gamma-glutamyl-phosphate reductase (EC 1.2.1.38). Genes: argC (DR871_006620, A0A482TWF6)
  N-acetyl-L-glutamate 5-semialdehyde + phosphate + NADP(+) = N-acetyl-L-glutamyl 5-phosphate + NADPH + H(+) [RHEA:21588]

Sub-pathway: carbamoyl phosphate from bicarbonate
Step 1 of 1: carbamoyl-phosphate synthase (glutamine-hydrolyzing) (EC 6.3.5.5). Genes: carA (DR871_015155, A0A482TRA8)
  hydrogencarbonate + L-glutamine + 2 ATP + H2O = carbamoyl phosphate + L-glutamate + 2 ADP + phosphate + 2 H(+) [RHEA:18633]
  L-glutamine + H2O = L-glutamate + NH4(+) [RHEA:15889]

Sub-pathway: L-arginine from L-ornithine and carbamoyl phosphate
Step 3 of 3: argininosuccinate lyase (EC 4.3.2.1). Genes: argH (DR871_006585, A0A482TPI3)
  2-(N(omega)-L-arginino)succinate = fumarate + L-arginine [RHEA:24020]

Not placed at a step:
Member: N-succinylornithine carbamoyltransferase (EC 2.1.3.11). Genes: argF' (DR871_006600, A0A482TVG7)
  N(2)-succinyl-L-ornithine + carbamoyl phosphate = N(2)-succinyl-L-citrulline + phosphate + H(+) [RHEA:25884]
Other members. Genes: DR871_006625 (A0A482TL36)
